Organism: Verrucosispora sioxanthis. Proteins placed by automatic annotation (unreviewed entries).

Sub-pathway: (S)-malate from isocitrate
Step 2 of 2: malate synthase (EC 2.3.3.9). Genes: ENC19_11460 (A0A6M1L3E9)
  glyoxylate + acetyl-CoA + H2O = (S)-malate + CoA + H(+) [RHEA:18181]

Pathway: glyoxylate cycle (carbohydrate metabolism) in Verrucosispora sioxanthis.
